EMBL GEMs bacterium A52C2: Pyrimidine catabolism
Organism: bacterium A52C2
3 reactions and 2 genes.
The model file names no subsystems; reactions are grouped by the subsystem or pathway that their identifiers have in BiGG, VMH, KEGG or MetaCyc, so a group may be only a fragment of its pathway.

1. Dihydropyrimidinase (5,6-dihydrouracil), EC 3.5.2.2
   5,6-dihydrouracil + H2O => H+ + N-Carbamoyl-beta-alanine  (cytosol)

2. B-ureidopropionase, EC 3.5.1.6
   2 H+ + H2O + N-Carbamoyl-beta-alanine => Beta-Alanine + CO2 + Ammonium  (cytosol)
   Genes: WP_092499236.1

3. Dihydrouracil dehydrogenase (NADP), EC 1.3.1.2
   5,6-dihydrouracil + NADP+ <=> H+ + NADPH + Uracil  (cytosol)
   Genes: WP_092499241.1

Genes: WP_092499241.1, WP_092499236.1